DTDP-L-rhamnose biosynthesis in Sphingomonas mucosissima

Class: Carbohydrate biosynthesis. Proteins placed by automatic annotation (unreviewed entries).

Member: dTDP-4-dehydrorhamnose 3,5-epimerase (EC 5.1.3.13). Genes: rfbC (SPMU_33540, A0A245ZDG9)
  dTDP-4-dehydro-6-deoxy-alpha-D-glucose = dTDP-4-dehydro-beta-L-rhamnose [RHEA:16969]
Member: dTDP-4-dehydrorhamnose reductase (EC 1.1.1.133). Genes: rmlD_2 (SPMU_33520, A0A245ZDD1), rmlD_1 (SPMU_07690, A0A245ZRR8)
  dTDP-beta-L-rhamnose + NADP(+) = dTDP-4-dehydro-beta-L-rhamnose + NADPH + H(+) [RHEA:21796]
